Organism: Paramuribaculum intestinale DSM 100764, genome GCF_030759015.1 (Bacteroidota); 2 of 18 orthologous groups of one pathway present.

- VirB4, Type IV secretion system ATPase VirB4 (COG3451): NF347_RS02075 (WP_107036326.1, 942 aa), NF347_RS02340 (WP_107036374.1, 526 aa), NF347_RS02540 (WP_107036649.1, 829 aa), NF347_RS03210 (WP_107036580.1, 829 aa)
- VirD4, Type IV secretion/DNA transfer system ATPase VirD4/TraG/TraD (COG3505): NF347_RS02125 (WP_107036335.1, 769 aa), NF347_RS03275 (WP_107036590.1, 324 aa), NF347_RS04185 (WP_123542914.1, 667 aa)
Not found in this genome: VirB1 (COG6031), VirB2 (COG3838), VirB3 (COG3702), VirB5 (COG6032), VirB6 (COG3704), VirB7 (COG6033), VirB8 (COG3736), VirB9 (COG3504), VirB10 (COG2948), VirB11 (COG0630), VirD2 (COG3843), VirJ (COG3946), TraF (COG4959), TrbD (COG5268), TrbF (COG3701), TrbL (COG3846)

Pathway or system: Type IV secretion system.
